Organism: Saccharum spontaneum
Source: MapMan bin assignment (PLAZA 5.0)

Genes assigned to this bin (5):
Sspon.06G0010790-1P, Sspon.06G0010790-1A, Sspon.06G0010780-1P, Sspon.06G0010790-3D, Sspon.06G0010790-2B

MapMan bin: Cellular respiration > oxidative phosphorylation > NADH dehydrogenase complex > non-core modules > component NduFS6
Identifier: 2.4.1.4.5
Parent bin: Cellular respiration > oxidative phosphorylation > NADH dehydrogenase complex > non-core modules
